Coenzyme metabolism > tetrahydrofolate metabolism > tetrahydrofolate deformylase (PURU)
Solanum tuberosum, MapMan bin assignment (PLAZA 5.0)

Identifier: 7.5.9
Parent bin: Coenzyme metabolism > tetrahydrofolate metabolism

Genes assigned to this bin (2):
- PGSC0003DMG401004821
- PGSC0003DMG401011882
